Carbohydrate-active enzymes of one genome, by CAZy family (locus or protein name [GenBank protein]).
Glycoside Hydrolases (GH) in 19 proteins; GlycosylTransferases (GT) in 28 proteins; Carbohydrate Esterases (CE) in 5 proteins; Carbohydrate-Binding Modules (CBM) in 3 proteins

GH3 (1): C3E79_10355 [AWB84826.1]
GH13 (4): C3E79_04555 [AWB83840.1]; C3E79_08285 (TreS) [AWB84478.1]; C3E79_00270 (fragment) [AWB83115.1]; C3E79_07395 (TreY) [AWB84326.1]
GH25 (2): C3E79_07805 [AWB84399.1]; C3E79_04590 [AWB85049.1]
GH32 (1): C3E79_04255 [AWB83792.1]
GH76 (1): C3E79_09710 [AWB84715.1]
GH77 (1): C3E79_08245 (MalQ) [AWB84472.1]
GH183 (2): C3E79_04085 [AWB83764.1]; C3E79_04080 [AWB85033.1]
GH184 (1): C3E79_10060 [AWB84773.1]
GHnc (3): C3E79_03205 [AWB83614.1]; C3E79_08070 [AWB85115.1]; C3E79_03285 [AWB83629.1]
GT2 (7): C3E79_08630 [AWB84540.1]; C3E79_01080 [AWB83247.1]; C3E79_01075 [AWB83246.1]; C3E79_02695 [AWB83533.1]; C3E79_00550 [AWB83160.1]; C3E79_10505 [AWB85170.1]; C3E79_05455 (fragment) [AWB85066.1]
GT4 (8): C3E79_01235 (MshA) [AWB83277.1]; C3E79_07650 [AWB84371.1]; C3E79_01525 [AWB83329.1]; C3E79_03695 [AWB83699.1]; C3E79_06235 [AWB84126.1]; C3E79_04260 [AWB83793.1]; C3E79_08610 [AWB85125.1]; C3E79_10395 [AWB84831.1]
GT20 (1): C3E79_09245 [AWB84634.1]
GT28 (1): C3E79_07545 [AWB84354.1]
GT35 (1): C3E79_07125 [AWB84279.1]
GT39 (1): C3E79_03585 [AWB83680.1]
GT51 (2): C3E79_00900 [AWB83216.1]; C3E79_10825 [AWB84902.1]
GT53 (1): C3E79_00510 [AWB83152.1]
GT81 (1): C3E79_04235 [AWB85038.1]
GT85 (1): C3E79_00515 [AWB83153.1]
GT87 (1): C3E79_04715 [AWB85053.1]
GT89 (1): C3E79_10490 [AWB84846.1]
GT119 (2): C3E79_07550 [AWB85103.1]; C3E79_00220 [AWB83107.1]
CE1 (2): C3E79_10475 [AWB84845.1]; C3E79_10485 [AWB85169.1]
CE9 (1): C3E79_01395 (NagA) [AWB83304.1]
CE14 (2): C3E79_04170 (MshB) [AWB83779.1]; C3E79_03880 (McA) [AWB83731.1]
CBM48+GH13 (3): C3E79_04550 [AWB83839.1]; C3E79_07420 (TreZ) [AWB84331.1]; C3E79_07375 (GlgX) [AWB84322.1]

Name of this entry: Corynebacterium liangguodongii 2184.